beta-Alanine metabolism in unclassified Muribaculaceae (metagenomic species pangenome msp_1839)
Subsystem of Gut microbiome atlas model msp_1839, a genome-scale metabolic model of unclassified Muribaculaceae (metagenomic species pangenome msp_1839). It holds 6 reactions.
The model file names no subsystems; reactions are grouped by the subsystem or pathway that their identifiers have in BiGG, VMH, KEGG or MetaCyc, so a group may be only a fragment of its pathway.

1. L-Aspartate 1-carboxy-lyase, EC 4.1.1.11, 4.1.1.15
   L-Aspartate + H+ => CO2 + beta-Alanine  (cytosol)

2. L-Lysine:beta-alanine ligase (AMP-forming), EC 6.3.2.11
   ATP + L-Lysine + beta-Alanine => PPi + AMP + beta-Alanyl-L-lysine  (cytosol)

3. L-Arginine:beta-alanine ligase (AMP-forming), EC 6.3.2.11
   ATP + L-Arginine + beta-Alanine => PPi + AMP + beta-Alanyl-L-arginine  (cytosol)

4. (R)-Pantoate:beta-alanine ligase (AMP-forming), EC 6.3.2.1
   ATP + beta-Alanine + Pantoate => PPi + AMP + PAN  (cytosol)

5. beta-Aminopropion aldehyde:NAD+ oxidoreductase, EC 1.2.1.3
   H2O + NAD + 3-Aminopropanal => NADH + 2 H+ + beta-Alanine  (cytosol)

6. Propanoyl-CoA:(acceptor) 2,3-oxidoreductase, EC 1.3.99.3
   Acrylyl-CoA + FADH2 => FAD + Propionyl-CoA  (cytosol)